Ribosome 30S subunit in Gulosibacter molinativorax ON4

Genome GCF_003010915.2 (Actinomycetota); 20 of 21 orthologous groups present.

- RpsA, Ribosomal protein S1 (COG0539): GMOLON4_RS03695 (WP_026936655.1, 488 aa)
- RpsB, Ribosomal protein S2 (COG0052): GMOLON4_RS00125 (WP_026937813.1, 285 aa)
- RpsC, Ribosomal protein S3 (COG0092): GMOLON4_RS14945 (WP_026935970.1, 249 aa)
- RpsD, Ribosomal protein S4 or related protein (COG0522): GMOLON4_RS03455 (WP_026936616.1, 209 aa)
- RpsE, Ribosomal protein S5 (COG0098): GMOLON4_RS14995 (WP_026935960.1, 229 aa)
- RpsF, Ribosomal protein S6 (COG0360): GMOLON4_RS12125 (WP_026937066.1, 134 aa)
- RpsG, Ribosomal protein S7 (COG0049): GMOLON4_RS14740 (WP_026937633.1, 156 aa)
- RpsH, Ribosomal protein S8 (COG0096): GMOLON4_RS14980 (WP_026935963.1, 132 aa)
- RpsI, Ribosomal protein S9 (COG0103): GMOLON4_RS15165 (WP_026935930.1, 168 aa)
- RpsJ, Ribosomal protein S10 (COG0051): GMOLON4_RS14910 (WP_026935977.1, 102 aa)
- RpsK, Ribosomal protein S11 (COG0100): GMOLON4_RS15115 (WP_026935939.1, 131 aa)
- RpsL, Ribosomal protein S12 (COG0048): GMOLON4_RS14735 (WP_026937634.1, 123 aa)
- RpsM, Ribosomal protein S13 (COG0099): GMOLON4_RS15110 (WP_026935940.1, 124 aa)
- RpsN, Ribosomal protein S14 (COG0199): GMOLON4_RS12285 (WP_026937796.1, 101 aa)
- RpsO, Ribosomal protein S15P/S13E (COG0184): GMOLON4_RS05400 (WP_026935627.1, 89 aa)
- RpsP, Ribosomal protein S16 (COG0228): GMOLON4_RS00045 (WP_026937300.1, 142 aa)
- RpsQ, Ribosomal protein S17 (COG0186): GMOLON4_RS14960 (WP_026935967.1, 101 aa)
- RpsR, Ribosomal protein S18 (COG0238): GMOLON4_RS12135 (WP_026937064.1, 85 aa)
- RpsS, Ribosomal protein S19 (COG0185): GMOLON4_RS14935 (WP_026935972.1, 93 aa)
- RpsT, Ribosomal protein S20 (COG0268): GMOLON4_RS01505 (WP_026936987.1, 88 aa)
Not found in this genome: RpsU (COG0828)
